quercetin sulfate biosynthesis

Organism: Zea mays CML247
Source: MaizeGDB_E2P2_CML247 E2P2 pathway table (computationally predicted pathway/genome database)

Reaction steps:
1. quercetin + 3'-phosphoadenylyl-sulfate => H+ + adenosine 3',5'-bisphosphate + quercetin 3-sulfate (EC 2.8.2.25; FLAVONOL-3-SULFOTRANSFERASE-RXN)
   enzyme: flavonol 3-sulfotransferase, encoded by Zm00023ab054970, Zm00023ab125950, Zm00023ab145190, Zm00023ab145200, Zm00023ab145210, Zm00023ab336630
2. quercetin 3-sulfate + 3'-phosphoadenylyl-sulfate => adenosine 3',5'-bisphosphate + H+ + quercetin-3,3'-bissulfate (EC 2.8.2.26; 2.8.2.26-RXN)
   no enzyme is linked to this step in the database
3. quercetin-3,3'-bissulfate + 3'-phosphoadenylyl-sulfate => adenosine 3',5'-bisphosphate + quercetin 3,3',7-trissulfate (EC 2.8.2.28; 2.8.2.28-RXN)
   no enzyme is linked to this step in the database
4. quercetin 3,3',7-trissulfate + 3'-phosphoadenylyl-sulfate => adenosine 3',5'-bisphosphate + H+ + quercetin 3, 3', 4', 7-tetrasulfate (RXN-10132)
   no enzyme is linked to this step in the database
5. quercetin 3-sulfate + 3'-phosphoadenylyl-sulfate => adenosine 3',5'-bisphosphate + H+ + quercetin-3,4'-bissulfate (EC 2.8.2.27; 2.8.2.27-RXN)
   no enzyme is linked to this step in the database
   follows step 1
6. quercetin-3,4'-bissulfate + 3'-phosphoadenylyl-sulfate => adenosine 3',5'-bisphosphate + quercetin 3, 4', 7-trisulfate (RXN-10130)
   no enzyme is linked to this step in the database
7. quercetin 3, 4', 7-trisulfate + 3'-phosphoadenylyl-sulfate => adenosine 3',5'-bisphosphate + H+ + quercetin 3, 3', 4', 7-tetrasulfate (RXN-10131)
   no enzyme is linked to this step in the database
8. S-adenosyl-L-methionine + quercetin => H+ + isorhamnetin + S-adenosyl-L-homocysteine (EC 2.1.1.42; RXN-8262)
   no enzyme is linked to this step in the database
9. isorhamnetin + 3'-phosphoadenylyl-sulfate => adenosine 3',5'-bisphosphate + H+ + isorhamnetin 3-sulfate (RXN-10138)
   no enzyme is linked to this step in the database
10. isorhamnetin 3-sulfate + 3'-phosphoadenylyl-sulfate => H+ + adenosine 3',5'-bisphosphate + isorhamnetin 3, 4'-bisulfate (RXN-10244)
   no enzyme is linked to this step in the database

Genes (6): Zm00023ab054970, Zm00023ab125950, Zm00023ab145190, Zm00023ab145200, Zm00023ab145210, Zm00023ab336630

Identifier: PWY-6199
Synonyms: quercetin sulphate biosynthesis
Pathway class: Flavonol Biosynthesis
Linked pathways: quercetin -> flavonol biosynthesis -> quercetin glycoside biosynthesis (Arabidopsis) -> methylquercetin biosynthesis
Evidence in the reference record: experimental
References: PMID 17095238, 1309801, 1741382, 16666908

Summary (from the reference record of this pathway):
Flavonoids are a class of plant secondary metabolites widely distributed in the plant kingdom. Over 10,000 flavonoids have been described in the literature [PMID 17587669]. They display important functions as attractants for pollinators, protective agents against UV light and various pathogens, antibiotics, and signal molecules involved in symbiosis with Rhizobia. Apart from their biological functions, they are also known for their antioxidant and anticancer and other bioactivities in humans. Flavonoids are usually found as water-soluble glycosides. However, the occurrence of methoxylated, acylated or sulfated derivatives of flavonoids have also been reported in plants. The presence of over 80 different flavonoids sulfates has been reported from various plant species. Enzymatic sulfonation of flavonoids is catalyzed by a family of sulfotransferases (STs) that transfer the sulfonate group of 3'-phosphoadenylyl-sulfate to the hydroxyl group of a flavonoid to produce a sulfate flavonoid ester.
